Organism: Dyella thiooxydans ATSB10, genome GCF_001641285.1 (Gammaproteobacteria); 10 of 12 orthologous groups of one pathway present.

- ArgA, N-acetylglutamate synthase (COG1246; EC 2.3.1.1): ATSB10_RS00310 (WP_063669903.1, 153 aa), ATSB10_RS00720 (WP_236886465.1, 159 aa), ATSB10_RS06525 (WP_063671426.1, 313 aa), ATSB10_RS07670 (WP_063671813.1, 162 aa), ATSB10_RS07920 (WP_063671896.1, 147 aa)
- ArgC, N-acetyl-gamma-glutamylphosphate reductase (COG0002; EC 1.2.1.38): ATSB10_RS07905 (WP_063671891.1, 317 aa)
- ArgD, Acetylornithine aminotransferase (COG0160; EC 2.6.1.11): ATSB10_RS01280 (WP_063670068.1, 427 aa), ATSB10_RS07535 (WP_063671772.1, 439 aa), ATSB10_RS08520 (WP_063672101.1, 468 aa)
- ArgD, Acetylornithine aminotransferase (COG4992; EC 2.6.1.11;EC 2.6.1.17): ATSB10_RS09895 (WP_063672450.1, 498 aa), ATSB10_RS16685 (WP_063673853.1, 413 aa)
- ArgE, Acetylornithine deacetylase (COG0624; EC 3.5.1.16): ATSB10_RS02005 (WP_063670198.1, 426 aa), ATSB10_RS07500 (WP_063671758.1, 466 aa), ATSB10_RS07915 (WP_063671894.1, 366 aa), ATSB10_RS08410 (WP_063672062.1, 473 aa), ATSB10_RS09015 (WP_063672262.1, 377 aa), ATSB10_RS17885 (WP_063674070.1, 469 aa)
- CarA, Carbamoylphosphate synthase small subunit (COG0505; EC 6.3.5.5): ATSB10_RS05520 (WP_063671125.1, 375 aa)
- CarB, Carbamoylphosphate synthase large subunit (COG0458; EC 6.3.5.5): ATSB10_RS05515 (WP_063671121.1, 1075 aa)
- ArgF, Ornithine carbamoyltransferase (COG0078; EC 2.1.3.3): ATSB10_RS07940 (WP_063671904.1, 335 aa)
- ArgG, Argininosuccinate synthase (COG0137; EC 6.3.4.5): ATSB10_RS07925 (WP_157469162.1, 397 aa)
- ArgH, Argininosuccinate lyase (COG0165; EC 4.3.2.1): ATSB10_RS07900 (WP_063671889.1, 431 aa)
Not found in this genome: ArgJ (COG1364), ArgB (COG0548)

Pathway or system: Arginine biosynthesis.
